Cholesterol biosynthesis from zymosterol (modified Kandutsch-Russell pathway)

Organism: Bos taurus
Source: Reactome R-BTA-9969901; GO: cholesterol biosynthetic process (GO:0006695)

Inferred computationally, by protein orthology, from the curated human pathway; names of forms and residue numbers follow that pathway's proteins.

References, PMID: 26114596

Part of: Cholesterol biosynthesis

Steps, following the curated links (steps without a link are placed after those that make their inputs):

Step 1: DHCR24 reduces ZYMOL to ZYMSTNL
Inputs: ZYMOL [endoplasmic reticulum membrane] + NADPH [cytosol] + H+ [cytosol]
Outputs: ZYMSTNL [endoplasmic reticulum membrane] + NADP+ [cytosol]
Catalysed by: DHCR24 [endoplasmic reticulum membrane], Delta24-sterol reductase activity (EC 1.3.1.72)
Where:
  ZYMOL = zymosterol
  ZYMSTNL = 5alpha-cholest-8-en-3beta-ol
References, PMID: 14404284, 26114596, 11519011
Follows, from another pathway: zymosterone + NADPH + H(+) => zymosterol + NADP(+) (in Cholesterol biosynthesis via desmosterol (Bloch pathway))
Next: step 2

Step 2: EBP isomerizes ZYMSTNL to LTHSOL
Inputs: ZYMSTNL
Outputs: LTHSOL
Location: endoplasmic reticulum membrane
Catalysed by: EBP, steroid Delta-isomerase activity (EC 5.3.3.1)
Where:
  LTHSOL = 5alpha-cholest-7-en-3beta-ol
References, PMID: 10391219, 14404284, 26114596, 10391218
Follows, from another pathway: HSD17B7 reduces 5a-cholest-8-en-3-one to ZYMSTNL (in Zymostenol biosynthesis via lathosterol (Kandutsch-Russell pathway))

Step 3: DHCR7 reduces 7-dehydroCHOL to CHOL
Inputs: NADPH [cytosol] + 7-dehydroCHOL [endoplasmic reticulum membrane] + H+ [cytosol]
Outputs: CHOL [endoplasmic reticulum membrane] + NADP+ [cytosol]
Catalysed by: DHCR7 [endoplasmic reticulum membrane], 7-dehydrocholesterol reductase activity (EC 1.3.1.21)
Where:
  7-dehydroCHOL = cholesta-5,7-dien-3beta-ol
  CHOL = cholesterol
References, PMID: 14404284, 26114596, 9465114
Leads on, in another pathway, to: ARV1 transports CHOL from ER membrane to plasma membrane (in Cholesterol biosynthesis)

Participating genes (3): DHCR24, DHCR7, EBP